# Cell wall organisation > sporopollenin > biosynthesis > transcriptional regulator (MS1)

Organism: Brassica napus
Source: MapMan bin assignment (PLAZA 5.0)

Genes assigned to this bin (2):
- A10p18540
- C09p54390

Identifier: 21.8.1.1
Parent bin: Cell wall organisation > sporopollenin > biosynthesis
